Organism: Musa acuminata
Source: MapMan bin assignment (PLAZA 5.0)

Genes assigned to this bin (2):
- Ma00_g01020
- Ma03_g00010

MapMan bin: Protein homeostasis > ubiquitin-proteasome system > ubiquitin-fold protein deconjugation > ubiquitin deconjugation > UCH deubiquitinase activities > deubiquitinase (UCH1/2)
Identifier: 19.2.3.1.3.1
Parent bin: Protein homeostasis > ubiquitin-proteasome system > ubiquitin-fold protein deconjugation > ubiquitin deconjugation > UCH deubiquitinase activities
